Organism: Aspergillus taichungensis. Proteins placed by automatic annotation (unreviewed entries).

Sub-pathway: CO(2) and NH(3) from urea (urease route)
Step 1 of 1: urease (EC 3.5.1.5). Genes: BDW42DRAFT_17751 (A0A2J5I4Z7)
  urea + 2 H2O + H(+) = hydrogencarbonate + 2 NH4(+) [RHEA:20557]

Pathway: urea degradation (nitrogen metabolism) in Aspergillus taichungensis.
